Arginine biosynthesis - Listeria monocytogenes L312 (serotype 4b)
KEGG pathway lmol00220
Organism: Listeria monocytogenes L312 (serotype 4b) (Prokaryotes > Bacteria > Bacilli > Listeria)
Genes are placed on KEGG's reference pathway by orthology. The organism may not use every step.
Class: Metabolism > Amino acid metabolism

## Ornithine biosynthesis, glutamate => ornithine (module M00028, complete in this genome)
(1) L-Glutamate => N-Acetyl-L-glutamate. Acetyl-CoA + L-Glutamate <=> CoA + N-Acetyl-L-glutamate (R00259, EC 2.3.1.1). Catalysed by glutamate N-acetyltransferase / amino-acid N-acetyltransferase: argJ (LMOL312_1590).
(2) N-Acetyl-L-glutamate => N-Acetyl-L-glutamate 5-phosphate. ATP + N-Acetyl-L-glutamate <=> ADP + N-Acetyl-L-glutamate 5-phosphate (R02649, EC 2.7.2.8). Catalysed by acetylglutamate kinase: argB (LMOL312_1589).
(3) N-Acetyl-L-glutamate 5-phosphate => N-Acetyl-L-glutamate 5-semialdehyde. N-Acetyl-L-glutamate 5-semialdehyde + Orthophosphate + NADP+ <=> N-Acetyl-L-glutamate 5-phosphate + NADPH + H+ (R03443, EC 1.2.1.38). Catalysed by N-acetyl-gamma-glutamyl-phosphate reductase: argC (LMOL312_1591).
(4) N-Acetyl-L-glutamate 5-semialdehyde => N-Acetylornithine. N-Acetylornithine + 2-Oxoglutarate <=> N-Acetyl-L-glutamate 5-semialdehyde + L-Glutamate (R02283, EC 2.6.1.11). Catalysed by acetylornithine/N-succinyldiaminopimelate aminotransferase: argD (LMOL312_1588).
(5) N-Acetylornithine <=> L-Ornithine. N-Acetylornithine + L-Glutamate <=> L-Ornithine + N-Acetyl-L-glutamate (R02282, EC 2.3.1.35). Catalysed by glutamate N-acetyltransferase / amino-acid N-acetyltransferase: argJ.

## Arginine biosynthesis, ornithine => arginine (module M00844, complete in this genome)
(1) Carbamoyl phosphate + L-Ornithine => L-Citrulline. Carbamoyl phosphate + L-Ornithine <=> Orthophosphate + L-Citrulline (R01398, EC 2.1.3.3). Catalysed by ornithine carbamoyltransferase: argF (LMOL312_1587).
(2) L-Citrulline + L-Aspartate => N-(L-Arginino)succinate. ATP + L-Citrulline + L-Aspartate <=> AMP + Diphosphate + N-(L-Arginino)succinate (R01954, EC 6.3.4.5). Catalysed by argininosuccinate synthase: argG (LMOL312_2104).
(3) N-(L-Arginino)succinate => L-Arginine + Fumarate. N-(L-Arginino)succinate <=> Fumarate + L-Arginine (R01086, EC 4.3.2.1). Catalysed by argininosuccinate lyase: argH (LMOL312_2105).

## Ornithine-ammonia cycle (module M00978, partly present)
(1) Ammonia => L-Glutamine. ATP + L-Glutamate + Ammonia <=> ADP + Orthophosphate + L-Glutamine (R00253, EC 6.3.1.2). Catalysed by glutamine synthetase: glnA (LMOL312_1296).
(2) L-Glutamine => Carbamoyl phosphate. 2 ATP + L-Glutamine + HCO3- + H2O <=> 2 ADP + Orthophosphate + L-Glutamate + Carbamoyl phosphate (R00575, EC 6.3.5.5). Catalysed by carbamoyl-phosphate synthase large subunit: carB (LMOL312_1844); carbamoyl-phosphate synthase small subunit: carA (LMOL312_1845).
(3) Carbamoyl phosphate => L-Citrulline. Reaction R01398 (argF), as in step 1 of module M00844.
(4) L-Citrulline => N-(L-Arginino)succinate. Reaction R01954 (argG), as in step 2 of module M00844.
(5) N-(L-Arginino)succinate => L-Arginine. Reaction R01086 (argH), as in step 3 of module M00844.
(6) L-Arginine => CO2 + Ammonia. Reaction R13308. No gene is listed for this step.

## Further reactions
Ammonia <=> Carbamoyl phosphate. ATP + Ammonia + HCO3- <=> ADP + Carbamoyl phosphate + H2O (R00150, EC 2.7.2.2). Catalysed by carbamate kinase: arcC (LMOL312_0047).
L-Glutamate <=> Ammonia. L-Glutamate + NADP+ + H2O <=> 2-Oxoglutarate + Ammonia + NADPH + H+ (R00248, EC 1.4.1.4). Catalysed by glutamate dehydrogenase (NADP+): gdhA (LMOL312_0568).
L-Arginine <=> L-Citrulline. L-Arginine + H2O <=> L-Citrulline + Ammonia (R00552, EC 3.5.3.6). Catalysed by arginine deiminase: arcA (LMOL312_0051).
L-Glutamine => Ammonia. L-Glutamine + H2O <=> L-Glutamate + Ammonia (R00256, EC 3.5.1.2, 6.3.5.5). Catalysed by carbamoyl-phosphate synthase large subunit: carB; carbamoyl-phosphate synthase small subunit: carA; phosphoribosylformylglycinamidine synthase subunit PurQ / glutaminase: purQ (LMOL312_1777).
2-Oxoglutarate => L-Glutamate. L-Aspartate + 2-Oxoglutarate <=> Oxaloacetate + L-Glutamate (R00355, EC 2.6.1.1). Catalysed by aspartate aminotransferase: aspB-1 (LMOL312_1907).

## Compounds on the reference map, across all species
CO2; Ammonia; L-Glutamate; 2-Oxoglutarate; L-Aspartate; L-Arginine; L-Glutamine; L-Ornithine; Urea; Fumarate; Carbamoyl phosphate; L-Citrulline; N-Acetylornithine; N-Acetyl-L-glutamate; Urea-1-carboxylate; N-Acetyl-L-glutamate 5-semialdehyde; N-(L-Arginino)succinate; N-Acetyl-L-glutamate 5-phosphate; N-Acetyl-L-citrulline; LysW-L-glutamate; LysW-L-glutamyl 5-phosphate; LysW-L-glutamate 5-semialdehyde; LysW-L-ornithine

## Modules complete in this genome
Ornithine biosynthesis, glutamate => ornithine (M00028)
Arginine biosynthesis, ornithine => arginine (M00844)

## Related pathways
Citrate cycle (TCA cycle); Pyrimidine metabolism; Alanine, aspartate and glutamate metabolism; Arginine and proline metabolism; D-Amino acid metabolism; Nitrogen metabolism
